MapMan bin: RNA processing > organelle machinery > ribonuclease activities > exo-/endoribonuclease (RNase J)
Species: Daucus carota
Database: MapMan bin assignment (PLAZA 5.0)
Identifier: 16.11.1.4
Parent bin: RNA processing > organelle machinery > ribonuclease activities

Genes assigned to this bin (2):
- DCAR_016404
- DCAR_026220
